One subsystem of EMBL GEMs Meiothermus cerbereus DSM 11376, a genome-scale metabolic model of Meiothermus cerbereus DSM 11376: 4 reactions.
The model file names no subsystems; reactions are grouped by the subsystem or pathway that their identifiers have in BiGG, VMH, KEGG or MetaCyc, so a group may be only a fragment of its pathway.

1. Galactosyltransferase LPS O antigen biosynthesis
   Undecaprenyl phosphate + UDPgalactose => UMP + Undecaprenyl-diphosphate-galactose  (cytosol)

2. Rhamnosyl transferase LPS O antigen biosynthesis
   DTDP-L-rhamnose + Undecaprenyl-diphosphate-galactose => DTDP + H+ + Undecaprenyl-diphosphate-galactose-rhamnose  (cytosol)

3. Mannosyl transferase LPS O antigen biosynthesis
   GDP-D-mannose + Undecaprenyl-diphosphate-galactose-rhamnose => GDP + H+ + Undecaprenyl-diphosphate-galactose-rhamnose-mannose  (cytosol)

4. Abequosyl transferase LPS O antigen biosynthesis
   Undecaprenyl-diphosphate-galactose-rhamnose-mannose + CDP-abequose => CDP + H+ + Undecaprenyl diphosphate galactose-rhamnose-mannose-abequose  (cytosol)

Subsystem: Lipopolysaccharide Biosynthesis / Recycling